AMP biosynthesis via de novo pathway in Parapedobacter koreensis

Class: Purine metabolism. Proteins placed by automatic annotation (unreviewed entries).

Sub-pathway: AMP from IMP
Step 1 of 2: adenylosuccinate synthase (EC 6.3.4.4). Genes: purA (SAMN05421740_11262, A0A1H7TSY8)
  IMP + L-aspartate + GTP = N(6)-(1,2-dicarboxyethyl)-AMP + GDP + phosphate + 2 H(+) [RHEA:15753]
Step 2 of 2: adenylosuccinate lyase (EC 4.3.2.2). Genes: SAMN05421740_104127 (A0A1H7NWK1)
  (2S)-2-[5-amino-1-(5-phospho-beta-D-ribosyl)imidazole-4-carboxamido]succinate = 5-amino-1-(5-phospho-beta-D-ribosyl)imidazole-4-carboxamide + fumarate [RHEA:23920]
  N(6)-(1,2-dicarboxyethyl)-AMP = fumarate + AMP [RHEA:16853]
